Gut microbiome atlas model msp_1472c: Thiamine metabolism
Organism: unclassified Paraeggerthella (metagenomic species pangenome msp_1472c)
7 reactions.
The model file names no subsystems; reactions are grouped by the subsystem or pathway that their identifiers have in BiGG, VMH, KEGG or MetaCyc, so a group may be only a fragment of its pathway.

reaction | equation | compartment | EC | gene rule | PMID
rxn03108: ATP:4-amino-2-methyl-5-phosphomethylpyrimidine phosphotransferase | ATP + 4-Amino-5-phosphomethyl-2-methylpyrimidine <=> ADP + 4-Amino-2-methyl-5-diphosphomethylpyrimidine | cytosol | 2.7.4.7 | - | -
rxn02305: 2-Methyl-4-amino-5-hydroxymethylpyrimidine-diphosphate:4-methyl-5- | H+ + 4-Methyl-5--2-phosphoethyl-thiazole + 4-Amino-2-methyl-5-diphosphomethylpyrimidine <=> PPi + Thiamine phosphate | cytosol | 2.5.1.3 | - | -
rxn01539: thiamin phosphatase, extracellular | H2O + Thiamine phosphate => Phosphate + H+ + Thiamin | cytosol | 3.1.3.-, 3.1.3.2 | - | -
rxn00440: ATP:thiamin pyrophosphotransferase | ATP + Thiamin => AMP + TPP | cytosol | 2.7.6.2 | - | -
rxn00436: Thiamin diphosphate phosphohydrolase | H2O + TPP => Phosphate + H+ + Thiamine phosphate | cytosol | 3.6.1.15 | - | -
rxn03909: 1-Deoxy-D-xylulose-5-phosphate pyruvate-lyase (carboxylating) | Pyruvate + H+ + Glyceraldehyde3-phosphate => CO2 + 1-deoxy-D-xylulose5-phosphate | cytosol | 2.2.1.7 | - | -
rxn07292: L-cysteine:[ThiI] sulfurtransferase | L-Cysteine + C15811 <=> L-Alanine + C15812 | cytosol | 2.8.1.7 | - | -